# Vesicle trafficking > post-Golgi trafficking > target membrane fusion > regulation > regulatory protein (VPS45)

Organism: Malus domestica
Source: MapMan bin assignment (PLAZA 5.0)

Genes assigned to this bin (1):
- MD05G1016500

Identifier: 22.3.5.2.1
Parent bin: Vesicle trafficking > post-Golgi trafficking > target membrane fusion > regulation
